Organism: Glutamicibacter mishrai. Proteins placed by automatic annotation (unreviewed entries).

Sub-pathway: isopentenyl diphosphate from 1-deoxy-D-xylulose 5-phosphate
Step 1 of 6: 1-deoxy-D-xylulose-5-phosphate reductoisomerase (EC 1.1.1.267). Genes: dxr (D3791_13045, A0A6H0SLB4)
  2-C-methyl-D-erythritol 4-phosphate + NADP(+) = 1-deoxy-D-xylulose 5-phosphate + NADPH + H(+) [RHEA:13717]
Step 3 of 6: 4-(cytidine 5'-diphospho)-2-C-methyl-D-erythritol kinase (EC 2.7.1.148). Genes: ispE (D3791_12225, A0A6H0SP96)
  4-CDP-2-C-methyl-D-erythritol + ATP = 4-CDP-2-C-methyl-D-erythritol 2-phosphate + ADP + H(+) [RHEA:18437]
Step 4 of 6: 2-C-methyl-D-erythritol 2,4-cyclodiphosphate synthase (EC 4.6.1.12); 2-C-methyl-D-erythritol 4-phosphate cytidylyltransferase (EC 2.7.7.60). Genes: ispDF (D3791_11025, A0A6H0SLZ9)
  4-CDP-2-C-methyl-D-erythritol 2-phosphate = 2-C-methyl-D-erythritol 2,4-cyclic diphosphate + CMP [RHEA:23864]
  2-C-methyl-D-erythritol 4-phosphate + CTP + H(+) = 4-CDP-2-C-methyl-D-erythritol + diphosphate [RHEA:13429]
Step 5 of 6: (E)-4-hydroxy-3-methylbut-2-enyl-diphosphate synthase (flavodoxin) (EC 1.17.7.3). Genes: ispG (D3791_13070, A0A6H0SNN7)
  (2E)-4-hydroxy-3-methylbut-2-enyl diphosphate + oxidized [flavodoxin] + H2O + 2 H(+) = 2-C-methyl-D-erythritol 2,4-cyclic diphosphate + reduced [flavodoxin] [RHEA:43604]
Step 6 of 6: 4-hydroxy-3-methylbut-2-enyl diphosphate reductase (EC 1.17.7.4). Genes: ispH (D3791_02580, A0A6H0SFC7)
  dimethylallyl diphosphate + 2 oxidized [2Fe-2S]-[ferredoxin] + H2O = (2E)-4-hydroxy-3-methylbut-2-enyl diphosphate + 2 reduced [2Fe-2S]-[ferredoxin] + 2 H(+) [RHEA:24825]
  isopentenyl diphosphate + 2 oxidized [2Fe-2S]-[ferredoxin] + H2O = (2E)-4-hydroxy-3-methylbut-2-enyl diphosphate + 2 reduced [2Fe-2S]-[ferredoxin] + 2 H(+) [RHEA:24488]

Pathway: isopentenyl diphosphate biosynthesis via DXP pathway (isoprenoid biosynthesis) in Glutamicibacter mishrai.
